Organism: Medicago truncatula
Source: MapMan bin assignment (PLAZA 5.0)

Genes assigned to this bin (2):
- Medtr1g081410
- Medtr7g114640

MapMan bin: Protein biosynthesis > ribosome biogenesis > small ribosomal subunit (SSU) > SSU proteome > component RPS24
Identifier: 17.1.3.1.25
Parent bin: Protein biosynthesis > ribosome biogenesis > small ribosomal subunit (SSU) > SSU proteome
